Target: Tbc1d31
Organism: Rattus norvegicus (translated from human by orthology)
Evidence: text mining, prediction, high-throughput screens or automatic expansion of pathway diagrams; not curated as such by hand
Identifier: D3ZTA2

Text-mined or predicted regulation:
1. Transcription factors without a cited paper, each regulates transcription of Tbc1d31: A0A0G2JSI8, A0A8I5ZMQ8, Ets1, Foxa1, Foxp1, Gata3, Hnf4a, Prdm14, Runx1, Tal1, Tfap2c [PAZAR, DoRothEA confidence D]; A0A8I5ZY95, A6IQQ6, A6JIQ4, A6JL60, A6K0R2, A6KCI3, Atf7, Bmal1, E2f5, F7EYG9, Foxk2, Irf2, Maf, Meis2, Mxi1, Nr2c2, Pknox1, Q6MG87, Six5, Sox6, Sox9, Sp1, Zeb2, Zfp318 [ReMap, DoRothEA confidence D]; A6IYS9 [HOCOMOCO, ReMap, DoRothEA confidence C]; F7EW79 [IntAct, DoRothEA confidence D]; Fos [HOCOMOCO, PAZAR, DoRothEA confidence C]; Nfya [ARACNe-GTEx, ReMap, DoRothEA confidence C]; Nfyb [JASPAR, ReMap, DoRothEA confidence C]